Cyanoamino acid metabolism in Chimaeribacter coloradensis
Subsystem of 2060068.4 (emmamglass/ProbioticsAndWomensHealth), a genome-scale metabolic model of Chimaeribacter coloradensis. It holds 3 reactions and 8 genes.
The model file names no subsystems; reactions are grouped by the subsystem or pathway that their identifiers have in BiGG, VMH, KEGG or MetaCyc, so a group may be only a fragment of its pathway.
Identifiers like plul:FOB45_06540 are KEGG genes, often of other species, which seem to stand in for this genome's matching genes.

reaction | equation | compartment | EC | gene rule | PMID
rxn15343_c: (R)-Prunasin beta-D-glucohydrolase | H2O + (R)-Prunasin ⇌ Mandelonitrile + ALPHA-D-GLUCOSE | cytosol | 3.2.1.118 | plul:FOB45_06540 or enc:ECL_02390 or mfol:DXT68_14260 or now:GBF35_11770 or noa:BKM31_32915 or eame:GXP68_18910 | -
rxn15387_c: amygdalin beta-glucosidase | (R)-Prunasin + ALPHA-D-GLUCOSE ⇌ (R)-Amygdalin + H2O | cytosol | 3.2.1.117 | plul:FOB45_06540 or enc:ECL_02390 or mfol:DXT68_14260 or now:GBF35_11770 or noa:BKM31_32915 or eame:GXP68_18910 | -
rxn02791_c: (5-Glutamyl)-peptide:amino-acid 5-glutamyltransferase | L-3-Cyanoalanine + L-Glutamate ⇌ gamma-Glutamyl-beta-cyanoalanine + H2O | cytosol | 2.3.2.2 | eame:GXP68_04400 or bph:Bphy_4543 | -